# Terpenoid backbone biosynthesis - Cyanobium gracile
KEGG pathway cgc00900
Organism: Cyanobium gracile (Prokaryotes > Bacteria > Cyanobacteriota > Cyanobium)
Derived from the reference map by orthology, which does not show that the pathway is active here.
Class: Metabolism > Metabolism of terpenoids and polyketides

C5 isoprenoid biosynthesis, non-mevalonate pathway (module M00096, partly present)
1) D-Glyceraldehyde 3-phosphate + Pyruvate <=> 1-Deoxy-D-xylulose 5-phosphate. Pyruvate + D-Glyceraldehyde 3-phosphate <=> 1-Deoxy-D-xylulose 5-phosphate + CO2 (R05636, EC 2.2.1.7). Catalysed by 1-deoxy-D-xylulose-5-phosphate synthase: Cyagr_0625.
2) 1-Deoxy-D-xylulose 5-phosphate => 2-C-Methyl-D-erythritol 4-phosphate. 2-C-Methyl-D-erythritol 4-phosphate + NADP+ <=> 1-Deoxy-D-xylulose 5-phosphate + NADPH + H+ (R05688, EC 1.1.1.267). Catalysed by 1-deoxy-D-xylulose-5-phosphate reductoisomerase: Cyagr_1151.
3) 2-C-Methyl-D-erythritol 4-phosphate => 4-(Cytidine 5'-diphospho)-2-C-methyl-D-erythritol. 2-C-Methyl-D-erythritol 4-phosphate + CTP <=> 4-(Cytidine 5'-diphospho)-2-C-methyl-D-erythritol + Diphosphate (R05633, EC 2.7.7.60). Catalysed by 2-C-methyl-D-erythritol 4-phosphate cytidylyltransferase: Cyagr_3234.
4) 4-(Cytidine 5'-diphospho)-2-C-methyl-D-erythritol => 2-Phospho-4-(cytidine 5'-diphospho)-2-C-methyl-D-erythritol. 4-(Cytidine 5'-diphospho)-2-C-methyl-D-erythritol + ATP <=> 2-Phospho-4-(cytidine 5'-diphospho)-2-C-methyl-D-erythritol + ADP (R05634, EC 2.7.1.148). Catalysed by 4-diphosphocytidyl-2-C-methyl-D-erythritol kinase: Cyagr_0461.
5) 2-Phospho-4-(cytidine 5'-diphospho)-2-C-methyl-D-erythritol => 2-C-Methyl-D-erythritol 2,4-cyclodiphosphate. 2-Phospho-4-(cytidine 5'-diphospho)-2-C-methyl-D-erythritol <=> 2-C-Methyl-D-erythritol 2,4-cyclodiphosphate + CMP (R05637, EC 4.6.1.12). Catalysed by 2-C-methyl-D-erythritol 2,4-cyclodiphosphate synthase: Cyagr_1231.
6) 2-C-Methyl-D-erythritol 2,4-cyclodiphosphate => 1-Hydroxy-2-methyl-2-butenyl 4-diphosphate. 2-C-Methyl-D-erythritol 2,4-cyclodiphosphate + 2 Reduced ferredoxin <=> 1-Hydroxy-2-methyl-2-butenyl 4-diphosphate + H2O + 2 Oxidized ferredoxin (R08689, EC 1.17.7.1). Catalysed by (E)-4-hydroxy-3-methylbut-2-enyl-diphosphate synthase: Cyagr_0687. Alternatively: 1-Hydroxy-2-methyl-2-butenyl 4-diphosphate + H2O + Oxidized flavodoxin <=> 2-C-Methyl-D-erythritol 2,4-cyclodiphosphate + Reduced flavodoxin (R10859, EC 1.17.7.3). Catalysed by (E)-4-hydroxy-3-methylbut-2-enyl-diphosphate synthase: Cyagr_0687.
7) 1-Hydroxy-2-methyl-2-butenyl 4-diphosphate => Isopentenyl diphosphate. 1-Hydroxy-2-methyl-2-butenyl 4-diphosphate + 2 Reduced ferredoxin + 2 H+ <=> Isopentenyl diphosphate + 2 Oxidized ferredoxin + H2O (R05884, EC 1.17.7.4). Catalysed by 4-hydroxy-3-methylbut-2-en-1-yl diphosphate reductase: Cyagr_2083.
8) Isopentenyl diphosphate <=> Dimethylallyl diphosphate. Reaction R01123. No gene is listed for this step.

C10-C20 isoprenoid biosynthesis, bacteria (module M00364, partly present)
1) Dimethylallyl diphosphate + Isopentenyl diphosphate => Geranyl diphosphate. Dimethylallyl diphosphate + Isopentenyl diphosphate <=> Diphosphate + Geranyl diphosphate (R01658, EC 2.5.1.1). Catalysed by geranylgeranyl diphosphate synthase, type II: Cyagr_0316, Cyagr_2822.
2) Geranyl diphosphate + Isopentenyl diphosphate => trans,trans-Farnesyl diphosphate. Geranyl diphosphate + Isopentenyl diphosphate <=> Diphosphate + trans,trans-Farnesyl diphosphate (R02003, EC 2.5.1.10). Catalysed by geranylgeranyl diphosphate synthase, type II: Cyagr_0316, Cyagr_2822.
3) trans,trans-Farnesyl diphosphate + Isopentenyl diphosphate => Geranylgeranyl diphosphate. trans,trans-Farnesyl diphosphate + Isopentenyl diphosphate <=> Diphosphate + Geranylgeranyl diphosphate (R02061, EC 2.5.1.29). Catalysed by geranylgeranyl diphosphate synthase, type II: Cyagr_0316, Cyagr_2822.

Further reactions
  trans-Anhydromevalonate 5-phosphate => Isopentenyl phosphate. trans-Anhydromevalonate 5-phosphate <=> Isopentenyl phosphate + CO2 (R12895, EC 4.1.1.126). Catalysed by flavin prenyltransferase: Cyagr_0709.
  1-Hydroxy-2-methyl-2-butenyl 4-diphosphate => Dimethylallyl diphosphate. Dimethylallyl diphosphate + 2 Oxidized ferredoxin + H2O <=> 1-Hydroxy-2-methyl-2-butenyl 4-diphosphate + 2 Reduced ferredoxin + 2 H+ (R08210, EC 1.17.7.4). Catalysed by 4-hydroxy-3-methylbut-2-en-1-yl diphosphate reductase: Cyagr_2083.
  Geranyl diphosphate => all-trans-Nonaprenyl diphosphate. Geranyl diphosphate + 7 Isopentenyl diphosphate <=> all-trans-Nonaprenyl diphosphate + 7 Diphosphate (R09250, EC 2.5.1.84). Catalysed by all-trans-nonaprenyl-diphosphate synthase: Cyagr_0415.
  trans,trans-Farnesyl diphosphate => di-trans,poly-cis-Undecaprenyl diphosphate. trans,trans-Farnesyl diphosphate + 8 Isopentenyl diphosphate <=> di-trans,poly-cis-Undecaprenyl diphosphate + 8 Diphosphate (R06447, EC 2.5.1.31). Catalysed by undecaprenyl diphosphate synthase: Cyagr_0207.
  Geranylgeranyl diphosphate => Phytyl diphosphate. Geranylgeranyl diphosphate + 3 H+ + 3 NADPH <=> Phytyl diphosphate + 3 NADP+ (R02063, EC 1.3.1.83). Catalysed by geranylgeranyl diphosphate/geranylgeranyl-bacteriochlorophyllide a reductase: Cyagr_0506.
  Geranylgeranyl diphosphate => all-trans-Nonaprenyl diphosphate. Geranylgeranyl diphosphate + 5 Isopentenyl diphosphate <=> all-trans-Nonaprenyl diphosphate + 5 Diphosphate (R09251, EC 2.5.1.85). Catalysed by all-trans-nonaprenyl-diphosphate synthase: Cyagr_0415.
